Organism: Penicillium polonicum. Proteins placed by automatic annotation (unreviewed entries).

Sub-pathway: L-serine from 3-phospho-D-glycerate
Step 1 of 3: phosphoglycerate dehydrogenase (EC 1.1.1.95). Genes: PENPOL_c001G00159 (A0A1V6P4F4)
  (2R)-3-phosphoglycerate + NAD(+) = 3-phosphooxypyruvate + NADH + H(+) [RHEA:12641]
Step 1 of 3: phosphoglycerate dehydrogenase (EC 1.1.1.95); 2-oxoglutarate reductase (EC 1.1.1.399). Genes: PENPOL_c003G05076 (A0A1V6NTK8)
  (2R)-3-phosphoglycerate + NAD(+) = 3-phosphooxypyruvate + NADH + H(+) [RHEA:12641]
  (R)-2-hydroxyglutarate + NAD(+) = 2-oxoglutarate + NADH + H(+) [RHEA:49612]
Step 2 of 3: phosphoserine transaminase (EC 2.6.1.52). Genes: PENPOL_c022G03208 (A0A1V6N785)
  O-phospho-L-serine + 2-oxoglutarate = 3-phosphooxypyruvate + L-glutamate [RHEA:14329]
  4-(phosphooxy)-L-threonine + 2-oxoglutarate = (R)-3-hydroxy-2-oxo-4-phosphooxybutanoate + L-glutamate [RHEA:16573]

Not placed at a step:
Other members. Genes: PENPOL_c002G03701 (A0A1V6NXN9)

Pathway: L-serine biosynthesis (amino-acid biosynthesis) in Penicillium polonicum.
